L-homocysteine biosynthesis in Bradyrhizobium erythrophlei

Class: Amino-acid biosynthesis. Proteins placed by automatic annotation (unreviewed entries).

Sub-pathway: L-homocysteine from S-adenosyl-L-homocysteine
Step 1 of 1: adenosylhomocysteinase (EC 3.13.2.1). Genes: ahcY (SAMN05444170_5224, A0A1M7UIH7)
  S-adenosyl-L-homocysteine + H2O = L-homocysteine + adenosine [RHEA:21708]
